A KEGG organism pathway
Organism: Cyclopterus lumpus (lumpfish) (Eukaryotes > Animals > Fishes > other Teleostei)
Derived from the reference map by orthology, which does not show that the pathway is active here.

[Reaction sequence 1]
1) L-Tryptophan => 5-Hydroxy-L-tryptophan. Tetrahydrobiopterin + L-Tryptophan + Oxygen <=> 5-Hydroxy-L-tryptophan + Dihydrobiopterin + H2O (R01814, EC 1.14.16.4). Catalysed by tryptophan 5-monooxygenase: tph2 (117732252), tph1a (117732472).
2) 5-Hydroxy-L-tryptophan => Serotonin. 5-Hydroxy-L-tryptophan <=> Serotonin + CO2 (R02701, EC 4.1.1.28). Catalysed by aromatic-L-amino-acid/L-tryptophan decarboxylase: 117745294, 117745295, 117745296, 117745331.
3) Serotonin => N-Acetylserotonin. Acetyl-CoA + Serotonin <=> CoA + N-Acetylserotonin (R02911, EC 2.3.1.87). Catalysed by arylalkylamine N-acetyltransferase: aanat2 (117734499), 117735083, aanat1 (117738296).
4) N-Acetylserotonin => Melatonin. S-Adenosyl-L-methionine + N-Acetylserotonin <=> S-Adenosyl-L-homocysteine + Melatonin (R03130, EC 2.1.1.4). Catalysed by acetylserotonin O-methyltransferase: asmt (117750757), asmt2 (117751204).

[Reaction sequence 2 (genes listed for only part of it)]
1) L-Tryptophan => L-Formylkynurenine. L-Tryptophan + Oxygen <=> L-Formylkynurenine (R00678, EC 1.13.11.11, 1.13.11.52). Catalysed by tryptophan 2,3-dioxygenase: tdo2a (117737452); indoleamine 2,3-dioxygenase: ido1 (117736511).
2) L-Formylkynurenine => L-Kynurenine. Reaction R01959. No gene is listed for this step.
3) L-Kynurenine => 3-Hydroxy-L-kynurenine. L-Kynurenine + Oxygen + NADPH + H+ <=> 3-Hydroxy-L-kynurenine + NADP+ + H2O (R01960, EC 1.14.13.9). Catalysed by kynurenine 3-monooxygenase: 117744025.
4) 3-Hydroxy-L-kynurenine => 3-Hydroxyanthranilate. 3-Hydroxy-L-kynurenine + H2O <=> 3-Hydroxyanthranilate + L-Alanine (R02668, EC 3.7.1.3). Catalysed by kynureninase: kynu (117746619).
5) 3-Hydroxyanthranilate => 2-Amino-3-carboxymuconate semialdehyde. 3-Hydroxyanthranilate + Oxygen <=> 2-Amino-3-carboxymuconate semialdehyde (R02665, EC 1.13.11.6). Catalysed by 3-hydroxyanthranilate 3,4-dioxygenase: haao (117744367).
6) 2-Amino-3-carboxymuconate semialdehyde => 2-Aminomuconate semialdehyde. 2-Amino-3-carboxymuconate semialdehyde <=> 2-Aminomuconate semialdehyde + CO2 (R04323, EC 4.1.1.45). Catalysed by aminocarboxymuconate-semialdehyde decarboxylase: acmsd (117750333).
7) 2-Aminomuconate semialdehyde => 2-Aminomuconate. 2-Aminomuconate semialdehyde + NAD+ + H2O <=> 2-Aminomuconate + H+ + NADH (R03889, EC 1.2.1.32). Catalysed by aminomuconate-semialdehyde dehydrogenase: aldh8a1 (117727457).

[Further reactions]
- L-Tryptophan => Tryptamine. L-Tryptophan <=> Tryptamine + CO2 (R00685, EC 4.1.1.105, 4.1.1.28). Catalysed by aromatic-L-amino-acid/L-tryptophan decarboxylase: 117745294, 117745295, 117745296, 117745331.
- 3-Hydroxyanthranilate => Cinnavalininate. 2 3-Hydroxyanthranilate + 4 Oxygen <=> Cinnavalininate + 2 Superoxide + 2 Hydrogen peroxide + 2 H+ (R02670, EC 1.11.1.6). Catalysed by catalase: cat (117732734).
- Indole-3-acetaldehyde => Indole-3-acetate. Indole-3-acetaldehyde + NAD+ + H2O <=> Indole-3-acetate + NADH + H+ (R02678, EC 1.2.1.3). Catalysed by aldehyde dehydrogenase (NAD+): 117727929, 117727976, 117728097, 117728191, aldh16a1 (117734558), aldh3a2b (117743046); aldehyde dehydrogenase family 9 member A1: aldh9a1a.1 (117730125), aldh9a1b (117746252); aldehyde dehydrogenase family 7 member A1: aldh7a1 (117729427).
- L-Tryptophan => Indolepyruvate. L-Tryptophan + H2O + Oxygen <=> Indolepyruvate + Ammonia + Hydrogen peroxide (R00677, EC 1.4.3.2). Catalysed by L-amino-acid oxidase: il4i1 (117741837).
- L-Formylkynurenine => Formylanthranilate. L-Formylkynurenine + H2O <=> Formylanthranilate + L-Alanine (R03936, EC 3.7.1.3). Catalysed by kynureninase: kynu.
- L-Kynurenine => Anthranilate. L-Kynurenine + H2O <=> Anthranilate + L-Alanine (R00987, EC 3.7.1.3). Catalysed by kynureninase: kynu.
- L-Kynurenine => 4-(2-Aminophenyl)-2,4-dioxobutanoate. L-Kynurenine + 2-Oxoglutarate <=> 4-(2-Aminophenyl)-2,4-dioxobutanoate + L-Glutamate (R01956, EC 2.6.1.7). Catalysed by kynurenine---oxoglutarate transaminase / cysteine-S-conjugate beta-lyase / glutamine---phenylpyruvate transaminase: 117730007, 117740871, 117740872, kyat1 (117740927); kynurenine/2-aminoadipate aminotransferase: aadat (117747718).
- 3-Hydroxy-L-kynurenine => 4-(2-Amino-3-hydroxyphenyl)-2,4-dioxobutanoate. 3-Hydroxy-L-kynurenine + 2-Oxoglutarate <=> 4-(2-Amino-3-hydroxyphenyl)-2,4-dioxobutanoate + L-Glutamate (R04171, EC 2.6.1.7). Catalysed by kynurenine---oxoglutarate transaminase / cysteine-S-conjugate beta-lyase / glutamine---phenylpyruvate transaminase: 117730007, 117740871, 117740872, kyat1; kynurenine/2-aminoadipate aminotransferase: aadat.
- 3-Hydroxykynurenamine => 4,8-Dihydroxyquinoline. 3-Hydroxykynurenamine + Oxygen <=> 4,8-Dihydroxyquinoline + Ammonia + Hydrogen peroxide (R04907, EC 1.4.3.4). Catalysed by monoamine oxidase: si:ch211-127i16.2 (117740741), maoa (117751035).
- 2-Oxoadipate => Glutaryl-CoA. 2-Oxoadipate + CoA + NAD+ <=> Glutaryl-CoA + CO2 + NADH + H+ (R01933, EC 1.2.1.-). Catalysed by dihydrolipoyl dehydrogenase: dldh (117732613); 2-oxoglutarate dehydrogenase E2 component (dihydrolipoamide succinyltransferase): 117727542, dlst (117751484); 2-oxoadipate dehydrogenase E1 component: dhtkd1 (117732179).
- Glutaryl-CoA => Crotonoyl-CoA. Glutaryl-CoA + Electron-transferring flavoprotein <=> Crotonoyl-CoA + Reduced electron-transferring flavoprotein + CO2 (R02488, EC 1.3.8.6). Catalysed by glutaryl-CoA dehydrogenase: gcdha (117731687), gcdhb (117735508).
- Crotonoyl-CoA => (S)-3-Hydroxybutanoyl-CoA. (S)-3-Hydroxybutanoyl-CoA <=> Crotonoyl-CoA + H2O (R03026, EC 4.2.1.17). Catalysed by enoyl-CoA hydratase: echs1 (117744474); enoyl-CoA hydratase / 3-hydroxyacyl-CoA dehydrogenase / 3,2-trans-enoyl-CoA isomerase: ehhadh (117750890); enoyl-CoA hydratase / long-chain 3-hydroxyacyl-CoA dehydrogenase: hadhab (117725333).
- (S)-3-Hydroxybutanoyl-CoA => Acetoacetyl-CoA. (S)-3-Hydroxybutanoyl-CoA + NAD+ <=> Acetoacetyl-CoA + NADH + H+ (R01975, EC 1.1.1.35). Catalysed by 3-hydroxyacyl-CoA dehydrogenase: hadh (117738915); enoyl-CoA hydratase / 3-hydroxyacyl-CoA dehydrogenase / 3,2-trans-enoyl-CoA isomerase: ehhadh.
- Acetoacetyl-CoA => Acetyl-CoA. 2 Acetyl-CoA <=> CoA + Acetoacetyl-CoA (R00238, EC 2.3.1.9). Catalysed by acetyl-CoA C-acetyltransferase: acat2 (117727256), acat1 (117742326).
- 5-Hydroxy-L-tryptophan => 5-Hydroxy-N-formylkynurenine. 5-Hydroxy-L-tryptophan + Oxygen <=> 5-Hydroxy-N-formylkynurenine (R02702, EC 1.13.11.52). Catalysed by indoleamine 2,3-dioxygenase: ido1.
- 5-Hydroxykynurenine => 5-Hydroxykynurenamine. 5-Hydroxykynurenamine + CO2 <=> 5-Hydroxykynurenine (R04909, EC 4.1.1.28). Catalysed by aromatic-L-amino-acid/L-tryptophan decarboxylase: 117745294, 117745295, 117745296, 117745331.
- 5-Hydroxykynurenamine => 4,6-Dihydroxyquinoline. 5-Hydroxykynurenamine + H2O + Oxygen <=> 4,6-Dihydroxyquinoline + Ammonia + Hydrogen peroxide + H2O (R04908, EC 1.4.3.4). Catalysed by monoamine oxidase: si:ch211-127i16.2, maoa.
- Serotonin => 5-Hydroxyindoleacetaldehyde. Serotonin + H2O + Oxygen <=> 5-Hydroxyindoleacetaldehyde + Ammonia + Hydrogen peroxide (R02908, EC 1.4.3.4). Catalysed by monoamine oxidase: si:ch211-127i16.2, maoa.
- 5-Hydroxyindoleacetaldehyde => 5-Hydroxyindoleacetate. 5-Hydroxyindoleacetaldehyde + NAD+ + H2O <=> 5-Hydroxyindoleacetate + H+ + NADH (R04903, EC 1.2.1.3). Catalysed by aldehyde dehydrogenase (NAD+): 117727929, 117727976, 117728097, 117728191, aldh16a1, aldh3a2b; aldehyde dehydrogenase family 9 member A1: aldh9a1a.1, aldh9a1b; aldehyde dehydrogenase family 7 member A1: aldh7a1.
- 5-Hydroxyindoleacetate => 5-Methoxyindoleacetate. S-Adenosyl-L-methionine + 5-Hydroxyindoleacetate <=> S-Adenosyl-L-homocysteine + 5-Methoxyindoleacetate (R04905, EC 2.1.1.4). Catalysed by acetylserotonin O-methyltransferase: asmt, asmt2.
- 5-Hydroxyindoleacetaldehyde => 5-Hydroxyindoleacetate. 5-Hydroxyindoleacetaldehyde + Oxygen + H2O <=> 5-Hydroxyindoleacetate + Hydrogen peroxide (R04904, EC 1.2.3.1). Catalysed by aldehyde oxidase: aox6 (117744308).
- Serotonin => Formyl-5-hydroxykynurenamine. Serotonin + Oxygen <=> Formyl-5-hydroxykynurenamine (R02909, EC 1.13.11.52). Catalysed by indoleamine 2,3-dioxygenase: ido1.
- Melatonin => Formyl-N-acetyl-5-methoxykynurenamine. Melatonin + Oxygen <=> Formyl-N-acetyl-5-methoxykynurenamine (R03628, EC 1.13.11.52). Catalysed by indoleamine 2,3-dioxygenase: ido1.
- Melatonin => 6-Hydroxymelatonin. Melatonin + [Reduced NADPH---hemoprotein reductase] + Oxygen <=> 6-Hydroxymelatonin + [Oxidized NADPH---hemoprotein reductase] + H2O (R03629, EC 1.14.14.1). Catalysed by cytochrome P450 family 1 subfamily B1: cyp1b1 (117744395).
- Tryptamine => Indole-3-acetaldehyde. Tryptamine + H2O + Oxygen <=> Indole-3-acetaldehyde + Ammonia + Hydrogen peroxide (R02173, EC 1.4.3.22, 1.4.3.4). Catalysed by monoamine oxidase: si:ch211-127i16.2, maoa; diamine oxidase: aoc1 (117749755).

The pathway described above: Tryptophan metabolism - Cyclopterus lumpus (lumpfish)
KEGG pathway clum00380
Class: Metabolism > Amino acid metabolism

[Modules complete in this genome]
- Melatonin biosynthesis, animals, tryptophan => serotonin => melatonin (M00037)
